# Photosynthesis > photophosphorylation > linear electron flow > ferredoxin electron carrier activities > non-NADP-reduction-targeted ferredoxin (FdC)

Organism: Chenopodium quinoa
Source: MapMan bin assignment (PLAZA 5.0)

Genes assigned to this bin (3):
- LOC110730199 (ferredoxin-2-like)
- LOC110732523 (ferredoxin-2-like)
- LOC110713339 (ferredoxin-1-like)

Identifier: 1.1.5.1.2
Parent bin: Photosynthesis > photophosphorylation > linear electron flow > ferredoxin electron carrier activities
